Hydrolases: acting on ester bonds (EC 3.1) in the metabolic network rhea_THEAC of Thermoplasma acidophilum (strain ATCC 25905 / DSM 1728 / JCM 9062 / NBRC 15155 / AMRC-C165)

- phosphoglycolate phosphatase: 2-phosphoglycolate + H2O <=> glycolate + phosphate [generic compartment 1]. Genes: Ta0175. EC 3.1.3.18
- D-aminoacyl-tRNA deacylase: a tRNA + a D-alpha-amino acid <=> a D-aminoacyl-tRNA + H2O [generic compartment 1]. Genes: Ta0022. EC 3.1.1.96
- D-aminoacyl-tRNA deacylase: glycyl-tRNA(Ala) + H2O <=> tRNA(Ala) + glycine [generic compartment 1]. Genes: Ta0022. EC 3.1.1.96
- peptidyl-tRNA hydrolase: a tRNA + an N-acyl-L-amino acid <=> an N-acyl-L-alpha-aminoacyl-tRNA + H2O [generic compartment 1]. Genes: Ta0108. EC 3.1.1.29
- 2-phosphosulfolactate phosphatase: (2R)-O-phospho-3-sulfolactate + H2O <=> (2R)-3-sulfolactate + phosphate [generic compartment 1]. Genes: Ta1432. EC 3.1.3.71
- trehalose-phosphatase: alpha,alpha-trehalose + phosphate <=> alpha,alpha-trehalose 6-phosphate + H2O [generic compartment 1]. Genes: Ta1209. EC 3.1.3.12
